Ubiquinone and other terpenoid-quinone biosynthesis in Proteus vulgaris NCTC13145
Subsystem of AGORA2 Proteus vulgaris NCTC13145, a genome-scale metabolic model of Proteus vulgaris NCTC13145, version 2.01. It holds 22 reactions and 23 genes.
Reactions are grouped by the subsystem they have in other AGORA2 strains.

1. oxidoreductase, EC 1.14.13.-
   2-Octaprenyl-3-methyl-6-methoxy-1,4-benzoquinone + NADPH + O2 -> H2O + NADP+ + 2-Octaprenyl-3-methyl-5-hydroxy-6-methoxy-1,4-benzoquinone  (cytoplasm)
   Genes: Proteus_vulgaris_NCTC13145__.RAST.CDS.2967

2. 3-demethylubiquinone-9 3-o-methyltransferase, EC 2.1.1.64
   S-Adenosyl-L-methionine + 2-Octaprenyl-3-methyl-5-hydroxy-6-methoxy-1,4-benzoquinone <-> S-Adenosyl-L-homocysteine + Ubiquinone-8  (cytoplasm)
   Genes: Proteus_vulgaris_NCTC13145__.RAST.CDS.3132

3. Chorismate pyruvate lyase, EC 4.1.3.40
   chorismate -> 4-hydroxybenzoate + Pyruvate  (cytoplasm)
   Genes: Proteus_vulgaris_NCTC13145__.RAST.CDS.1353

4. Hydroxybenzoate octaprenyltransferase, EC 2.5.1.39
   4-hydroxybenzoate + all-trans-Octaprenyl diphosphate -> 3-Octaprenyl-4-hydroxybenzoate + Diphosphate  (cytoplasm)
   Genes: Proteus_vulgaris_NCTC13145__.RAST.CDS.1352

5. Octaprenyl-hydroxybenzoate decarboxylase, EC 4.1.1.-
   3-Octaprenyl-4-hydroxybenzoate + H+ -> 2-Octaprenylphenol + CO2  (cytoplasm)
   Genes: Proteus_vulgaris_NCTC13145__.RAST.CDS.2204 or Proteus_vulgaris_NCTC13145__.RAST.CDS.2205 or Proteus_vulgaris_NCTC13145__.RAST.CDS.3073

6. R04987, EC 1.14.13.-
   2-Octaprenylphenol + H+ + NADPH + O2 -> 2-Octaprenyl-6-hydroxyphenol + H2O + NADP+  (cytoplasm)
   Genes: Proteus_vulgaris_NCTC13145__.RAST.CDS.2197 or Proteus_vulgaris_NCTC13145__.RAST.CDS.2198

7. 2-octaprenyl-6-hydroxyphenol methylase, EC 2.1.1.222, 2.1.1.64
   2-Octaprenyl-6-hydroxyphenol + S-Adenosyl-L-methionine -> 2-Octaprenyl-6-methoxyphenol + S-Adenosyl-L-homocysteine + H+  (cytoplasm)
   Genes: Proteus_vulgaris_NCTC13145__.RAST.CDS.3132

8. 2-octaprenyl-6-methoxyphenol hydroxylase, EC 1.14.13.-
   2-Octaprenyl-6-methoxyphenol + O2 -> 2-Octaprenyl-6-methoxy-1,4-benzoquinone + H2O  (cytoplasm)
   Genes: Proteus_vulgaris_NCTC13145__.RAST.CDS.665

9. 2-octaprenyl-6-methoxyphenol hydroxylase (anaerobic), EC 1.14.13.-
   2-Octaprenyl-6-methoxyphenol + 2 ATP + 3 H2O + NAD+ -> 2-Octaprenyl-6-methoxy-1,4-benzoquinol + 2 ADP + 3 H+ + NADH + 2 phosphate  (cytoplasm)

10. 2-Octaprenyl-6-methoxy-benzoquinol methylase, EC 2.1.1.201
   2-Octaprenyl-6-methoxy-1,4-benzoquinol + S-Adenosyl-L-methionine -> 2-Octaprenyl-3-methyl-6-methoxy- 1,4-benzoquinol + S-Adenosyl-L-homocysteine + H+  (cytoplasm)

11. 2-Octaprenyl-3-methyl-6-methoxy-1,4-benzoquinol hydroxylase (anaerobic), EC 1.14.13.-
   2-Octaprenyl-3-methyl-6-methoxy- 1,4-benzoquinol + 2 ATP + 3 H2O + NAD+ -> 2-Octaprenyl-3-methyl-5-hydroxy-6-methoxy-1,4-benzoquinol + 2 ADP + 3 H+ + NADH + 2 phosphate  (cytoplasm)

12. 3-Dimethylubiquinonol 3-methyltransferase, EC 2.1.1.64
   2-Octaprenyl-3-methyl-5-hydroxy-6-methoxy-1,4-benzoquinol + S-Adenosyl-L-methionine -> S-Adenosyl-L-homocysteine + H+ + Ubiquinol-8  (cytoplasm)

13. 2-Octaprenylphenol hydroxylase (anaerobic)
   2-Octaprenylphenol + 2 ATP + 3 H2O + NAD+ -> 2-Octaprenyl-6-hydroxyphenol + 2 ADP + 3 H+ + NADH + 2 phosphate  (cytoplasm)

14. isochorismate synthase, EC 5.4.99.6
   chorismate <-> Isochorismate  (cytoplasm)
   Genes: Proteus_vulgaris_NCTC13145__.RAST.CDS.3110 or Proteus_vulgaris_NCTC13145__.RAST.CDS.3111 or Proteus_vulgaris_NCTC13145__.RAST.CDS.3110 or Proteus_vulgaris_NCTC13145__.RAST.CDS.3111

15. 2-succinyl-5-enolpyruvyl-6-hydroxy-3-cyclohexene-1-carboxylic-acid synthase, EC 2.2.1.9
   2-Oxoglutarate + H+ + Isochorismate -> 2-Succinyl-5-enolpyruvyl-6-hydroxy-3-cyclohexene-1-carboxylate + CO2  (cytoplasm)
   Genes: Proteus_vulgaris_NCTC13145__.RAST.CDS.3112 or Proteus_vulgaris_NCTC13145__.RAST.CDS.3114 or Proteus_vulgaris_NCTC13145__.RAST.CDS.3113

16. 2-succinyl-6-hydroxy-2,4-cyclohexadiene-1-carboxylate synthase, EC 4.2.99.20
   2-Succinyl-5-enolpyruvyl-6-hydroxy-3-cyclohexene-1-carboxylate -> 2-Succinyl-6-hydroxy-2,4-cyclohexadiene-1-carboxylate + Pyruvate  (cytoplasm)
   Genes: Proteus_vulgaris_NCTC13145__.RAST.CDS.3115

17. O-succinylbenzoate-CoA synthase, EC 4.2.1.-
   2-Succinyl-6-hydroxy-2,4-cyclohexadiene-1-carboxylate -> H2O + o-Succinylbenzoate  (cytoplasm)
   Genes: Proteus_vulgaris_NCTC13145__.RAST.CDS.3121 or Proteus_vulgaris_NCTC13145__.RAST.CDS.3119 or Proteus_vulgaris_NCTC13145__.RAST.CDS.3120

18. o-succinylbenzoate-CoA ligase, EC 6.2.1.26
   ATP + CoA + o-Succinylbenzoate -> AMP + Diphosphate + O-Succinylbenzoyl-CoA  (cytoplasm)
   Genes: Proteus_vulgaris_NCTC13145__.RAST.CDS.3122

19. 1,4-dihydroxy-2-naphthoyl-CoA synthase
   H+ + O-Succinylbenzoyl-CoA -> 1,4-Dihydroxy-2-naphthoyl-CoA + H2O  (cytoplasm)
   Genes: Proteus_vulgaris_NCTC13145__.RAST.CDS.3116 or Proteus_vulgaris_NCTC13145__.RAST.CDS.3118 or Proteus_vulgaris_NCTC13145__.RAST.CDS.3117

20. naphthoate synthase, EC 4.1.3.36
   O-Succinylbenzoyl-CoA -> CoA + 1,4-Dihydroxy-2-naphthoate  (cytoplasm)
   Genes: Proteus_vulgaris_NCTC13145__.RAST.CDS.3117 or Proteus_vulgaris_NCTC13145__.RAST.CDS.3118 or Proteus_vulgaris_NCTC13145__.RAST.CDS.3116

21. 1,4-dihydroxy-2-naphthoate octaprenyltransferase, EC 2.5.1.74
   1,4-Dihydroxy-2-naphthoate + H+ + all-trans-Octaprenyl diphosphate -> 2-Demethylmenaquinol 8 + CO2 + Diphosphate  (cytoplasm)

22. S-adenosylmethione:2-demthylmenaquinole methyltransferase (menaquinone 8), EC 2.1.1.163
   2-Demethylmenaquinol 8 + S-Adenosyl-L-methionine -> S-Adenosyl-L-homocysteine + H+ + Menaquinol 8  (cytoplasm)